# Riboflavin metabolism - Ralstonia pseudosolanacearum GMI1000
KEGG pathway rso00740
Organism: Ralstonia pseudosolanacearum GMI1000 (Prokaryotes > Bacteria > Betaproteobacteria > Ralstonia)
The steps and any description are KEGG's general ones. This genome's genes are matched to them by orthology.
Class: Metabolism > Metabolism of cofactors and vitamins

## Riboflavin biosynthesis, plants and bacteria, GTP => riboflavin/FMN/FAD (module M00125, partly present)
1. GTP => 2,5-Diamino-6-(5-phospho-D-ribosylamino)pyrimidin-4(3H)-one. GTP + 4 H2O <=> Formate + 2,5-Diamino-6-(5-phospho-D-ribosylamino)pyrimidin-4(3H)-one + 2 Orthophosphate (R00425, EC 3.5.4.25). Catalysed by 3,4-dihydroxy 2-butanone 4-phosphate synthase / GTP cyclohydrolase II: ribAB (RSc0713).
2. 2,5-Diamino-6-(5-phospho-D-ribosylamino)pyrimidin-4(3H)-one => 5-Amino-6-(5'-phosphoribosylamino)uracil. 2,5-Diamino-6-(5-phospho-D-ribosylamino)pyrimidin-4(3H)-one + H2O <=> 5-Amino-6-(5'-phosphoribosylamino)uracil + Ammonia (R03459, EC 3.5.4.26). Catalysed by diaminohydroxyphosphoribosylaminopyrimidine deaminase / 5-amino-6-(5-phosphoribosylamino)uracil reductase: ribD (RSc0715).
3. 5-Amino-6-(5'-phosphoribosylamino)uracil => 5-Amino-6-(5'-phospho-D-ribitylamino)uracil. 5-Amino-6-(5'-phospho-D-ribitylamino)uracil + NADP+ <=> 5-Amino-6-(5'-phosphoribosylamino)uracil + NADPH + H+ (R03458, EC 1.1.1.193). Catalysed by diaminohydroxyphosphoribosylaminopyrimidine deaminase / 5-amino-6-(5-phosphoribosylamino)uracil reductase: ribD.
4. 5-Amino-6-(5'-phospho-D-ribitylamino)uracil => 5-Amino-6-(1-D-ribitylamino)uracil. Reaction R07280. No gene is listed for this step.
5. New starting compound: D-Ribulose 5-phosphate => L-3,4-Dihydroxybutan-2-one 4-phosphate. D-Ribulose 5-phosphate <=> L-3,4-Dihydroxybutan-2-one 4-phosphate + Formate (R07281, EC 4.1.99.12). Catalysed by 3,4-dihydroxy 2-butanone 4-phosphate synthase: ribB (RSp1191); 3,4-dihydroxy 2-butanone 4-phosphate synthase / GTP cyclohydrolase II: ribAB.
6. 5-Amino-6-(1-D-ribitylamino)uracil + L-3,4-Dihydroxybutan-2-one 4-phosphate => 6,7-Dimethyl-8-(D-ribityl)lumazine. 5-Amino-6-(1-D-ribitylamino)uracil + L-3,4-Dihydroxybutan-2-one 4-phosphate <=> 6,7-Dimethyl-8-(D-ribityl)lumazine + 2 H2O + Orthophosphate (R04457, EC 2.5.1.78). Catalysed by 6,7-dimethyl-8-ribityllumazine synthase: ribH (RSc0712).
7. 6,7-Dimethyl-8-(D-ribityl)lumazine => Riboflavin. 2 6,7-Dimethyl-8-(D-ribityl)lumazine <=> Riboflavin + 5-Amino-6-(1-D-ribitylamino)uracil (R00066, EC 2.5.1.9). Catalysed by riboflavin synthase: ribE (RSc0714).
8. Riboflavin => FMN. ATP + Riboflavin <=> ADP + FMN (R00549, EC 2.7.1.26). Catalysed by riboflavin kinase / FMN adenylyltransferase: ribF (RSc2457).
9. FMN => FAD. ATP + FMN <=> Diphosphate + FAD (R00161, EC 2.7.7.2). Catalysed by riboflavin kinase / FMN adenylyltransferase: ribF.

## Further reactions
* Reduced FMN => Dimethylbenzimidazole. Reduced FMN + Oxygen <=> Dimethylbenzimidazole + D-Erythrose 4-phosphate + H2O (R09083, EC 1.13.11.79). Catalysed by 5,6-dimethylbenzimidazole synthase: probable reductase (RSp0614).
* Dimethylallyl phosphate + Reduced FMN => Prenylated FMNH2. Dimethylallyl phosphate + Reduced FMN <=> Prenylated FMNH2 + Orthophosphate (R11225, EC 2.5.1.129). Catalysed by flavin prenyltransferase: ubiX (RSc2905).
* FMN => Reduced FMN. Reduced FMN + NADP+ <=> FMN + NADPH + H+ (R05706, EC 1.5.1.38). Catalysed by FMN reductase: RSc1337.
* Dimethylallyl diphosphate => Dimethylallyl phosphate. Dimethylallyl diphosphate + H2O <=> Dimethylallyl phosphate + Orthophosphate (R12896, EC 3.6.1.-). Catalysed by ADP-ribose diphosphatase: RSc2047.
